Organism: Pelomicrobium methylotrophicum. Proteins placed by automatic annotation (unreviewed entries).

Sub-pathway: menaquinol from 1,4-dihydroxy-2-naphthoate
Step 2 of 2: demethylmenaquinone methyltransferase (EC 2.1.1.163); 2-methoxy-6-polyprenyl-1,4-benzoquinol methylase (EC 2.1.1.201). Genes: ubiE (FR698_01345, A0A5C7EXD5)
  a 2-demethylmenaquinol + S-adenosyl-L-methionine = a menaquinol + S-adenosyl-L-homocysteine + H(+) [RHEA:42640]
  a 2-methoxy-6-(all-trans-polyprenyl)benzene-1,4-diol + S-adenosyl-L-methionine = a 5-methoxy-2-methyl-3-(all-trans-polyprenyl)benzene-1,4-diol + S-adenosyl-L-homocysteine + H(+) [RHEA:28286]

Pathway: menaquinone biosynthesis (quinol/quinone metabolism) in Pelomicrobium methylotrophicum.
